Organism: Gossypium hirsutum. Proteins placed by automatic annotation (unreviewed entries).

Other members. Genes: B0FYE4, D9J065, E3VVQ9, O23955, O23956, FAD2-4 (Q2HPG7), LOC107924178 (Q8W2B9), FAD3-1 (A0A075T3M7), FAD3-3 (A0A075T5T6), FAD3-2 (A0A075TB08), FAD3-2.1D (A0A0A7EP08), FAD78-3A (A0A0A7EP20), FAD78-1D (A0A0A7EP53), FAD3-2.1A (A0A0A7EPE1), FAD3-1D (A0A0A7EQN3), FAD78-2A (A0A0A7EQP3), FAD78-1A (A0A0A7EQX8), FAD78-3D (A0A0A7EQY5), LOC107891556 (A0A1U8I0W7), LOC107891614 (A0A1U8I127), LOC107901973 (A0A1U8J624), LOC107921339 (A0A1U8KWA2), LOC107934594 (A0A1U8MAB4), LOC107941903 (A0A1U8MW30), LOC107889065 (A0ABM2BFG9)

Pathway: polyunsaturated fatty acid biosynthesis (lipid metabolism) in Gossypium hirsutum.
